Organism: Homo sapiens
Modification: phosphorylation
Evidence: text mining, prediction, high-throughput screens or automatic expansion of pathway diagrams; not curated as such by hand; the effect may be indirect

Proteins and sites reported downstream:
CDC25C: Ser216 [REACH; PMID 28228262]
CDK1: Tyr15 [REACH; PMID 19440053]
CDK2: Tyr15 [REACH; PMID 19440053]; Thr160 [REACH; PMID 19440053]
CHEK1: Ser317 [REACH; PMID 32459662]

Upstream protein: CDC6
Protein name: DNA replication factor CDC6